Organism: Lactuca sativa
Source: MapMan bin assignment (PLAZA 5.0)

Genes assigned to this bin (13):
Lsat_1_v5_gn_6_50680, Lsat_1_v5_gn_1_66921, Lsat_1_v5_gn_3_29601, Lsat_1_v5_gn_1_38321, Lsat_1_v5_gn_4_93560, Lsat_1_v5_gn_6_49680, Lsat_1_v5_gn_6_49560, Lsat_1_v5_gn_6_49500, Lsat_1_v5_gn_6_50520, Lsat_1_v5_gn_1_53540, Lsat_1_v5_gn_6_50720, Lsat_1_v5_gn_1_53600, Lsat_1_v5_gn_1_66961

MapMan bin: Phytohormone action > jasmonic acid > biosynthesis > 13-lipoxygenase (LOX)
Identifier: 11.7.1.2
Parent bin: Phytohormone action > jasmonic acid > biosynthesis
